Purine metabolism - Streptomyces violaceus
KEGG pathway sjn00230
Organism: Streptomyces violaceus (Prokaryotes > Bacteria > Actinomycetota > Streptomyces)
Genes are placed on KEGG's reference pathway by orthology. The organism may not use every step.
Class: Metabolism > Nucleotide metabolism

De novo purine biosynthesis, PRPP + glutamine => IMP (module M00048, complete in this genome):
Step 1: 5-Phospho-alpha-D-ribose 1-diphosphate + L-Glutamine => 5-Phosphoribosylamine. 5-Phosphoribosylamine + Diphosphate + L-Glutamate <=> L-Glutamine + 5-Phospho-alpha-D-ribose 1-diphosphate + H2O (R01072, EC 2.4.2.14). Catalysed by amidophosphoribosyltransferase: purF (RI060_22385).
Step 2: 5-Phosphoribosylamine => 5'-Phosphoribosylglycinamide. ATP + 5-Phosphoribosylamine + Glycine <=> ADP + Orthophosphate + 5'-Phosphoribosylglycinamide (R04144, EC 6.3.4.13). Catalysed by phosphoribosylamine---glycine ligase: purD (RI060_22285).
Step 3: 5'-Phosphoribosylglycinamide => 5'-Phosphoribosyl-N-formylglycinamide. 10-Formyltetrahydrofolate + 5'-Phosphoribosylglycinamide <=> Tetrahydrofolate + 5'-Phosphoribosyl-N-formylglycinamide (R04325, EC 2.1.2.2). Catalysed by phosphoribosylglycinamide formyltransferase 1: purN (RI060_15655).
Step 4: 5'-Phosphoribosyl-N-formylglycinamide => 2-(Formamido)-N1-(5'-phosphoribosyl)acetamidine. ATP + 5'-Phosphoribosyl-N-formylglycinamide + L-Glutamine + H2O <=> ADP + Orthophosphate + 2-(Formamido)-N1-(5'-phosphoribosyl)acetamidine + L-Glutamate (R04463, EC 6.3.5.3). Catalysed by phosphoribosylformylglycinamidine synthase subunit PurS: purS (RI060_22345); phosphoribosylformylglycinamidine synthase subunit PurQ / glutaminase: purQ (RI060_22350); phosphoribosylformylglycinamidine synthase subunit PurL: purL (RI060_22355).
Step 5: 2-(Formamido)-N1-(5'-phosphoribosyl)acetamidine => Aminoimidazole ribotide. ATP + 2-(Formamido)-N1-(5'-phosphoribosyl)acetamidine <=> ADP + Orthophosphate + Aminoimidazole ribotide (R04208, EC 6.3.3.1). Catalysed by phosphoribosylformylglycinamidine cyclo-ligase: purM (RI060_22390).
Step 6: Aminoimidazole ribotide => 5-Carboxyamino-1-(5-phospho-D-ribosyl)imidazole. ATP + Aminoimidazole ribotide + HCO3- <=> ADP + Orthophosphate + 5-Carboxyamino-1-(5-phospho-D-ribosyl)imidazole (R07404, EC 6.3.4.18). Catalysed by 5-(carboxyamino)imidazole ribonucleotide synthase: RI060_25455.
Step 7: 5-Carboxyamino-1-(5-phospho-D-ribosyl)imidazole <=> 1-(5-Phospho-D-ribosyl)-5-amino-4-imidazolecarboxylate (R07405, EC 5.4.99.18). Catalysed by 5-(carboxyamino)imidazole ribonucleotide mutase: purE (RI060_25460).
Step 8: 1-(5-Phospho-D-ribosyl)-5-amino-4-imidazolecarboxylate <=> 1-(5'-Phosphoribosyl)-5-amino-4-(N-succinocarboxamide)-imidazole. ATP + 1-(5-Phospho-D-ribosyl)-5-amino-4-imidazolecarboxylate + L-Aspartate <=> ADP + Orthophosphate + 1-(5'-Phosphoribosyl)-5-amino-4-(N-succinocarboxamide)-imidazole (R04591, EC 6.3.2.6). Catalysed by phosphoribosylaminoimidazole-succinocarboxamide synthase: RI060_22300.
Step 9: 1-(5'-Phosphoribosyl)-5-amino-4-(N-succinocarboxamide)-imidazole <=> 1-(5'-Phosphoribosyl)-5-amino-4-imidazolecarboxamide. 1-(5'-Phosphoribosyl)-5-amino-4-(N-succinocarboxamide)-imidazole <=> Fumarate + 1-(5'-Phosphoribosyl)-5-amino-4-imidazolecarboxamide (R04559, EC 4.3.2.2). Catalysed by adenylosuccinate lyase: purB (RI060_36245).
Step 10: 1-(5'-Phosphoribosyl)-5-amino-4-imidazolecarboxamide => 1-(5'-Phosphoribosyl)-5-formamido-4-imidazolecarboxamide. 10-Formyltetrahydrofolate + 1-(5'-Phosphoribosyl)-5-amino-4-imidazolecarboxamide <=> Tetrahydrofolate + 1-(5'-Phosphoribosyl)-5-formamido-4-imidazolecarboxamide (R04560, EC 2.1.2.3). Catalysed by phosphoribosylaminoimidazolecarboxamide formyltransferase / IMP cyclohydrolase: purH (RI060_15650).
Step 11: 1-(5'-Phosphoribosyl)-5-formamido-4-imidazolecarboxamide <=> IMP. IMP + H2O <=> 1-(5'-Phosphoribosyl)-5-formamido-4-imidazolecarboxamide (R01127, EC 3.5.4.10). Catalysed by phosphoribosylaminoimidazolecarboxamide formyltransferase / IMP cyclohydrolase: purH.

Purine degradation, xanthine => urea (module M00546, complete in this genome):
Step 1: Xanthine => Urate. Xanthine + NAD+ + H2O <=> Urate + NADH + H+ (R02103, EC 1.17.1.4). Catalysed by xanthine dehydrogenase YagR molybdenum-binding subunit: RI060_37230, RI060_37860, RI060_37900, RI060_01840, RI060_03715; xanthine dehydrogenase YagS FAD-binding subunit: RI060_37855, RI060_37905, RI060_01835, RI060_03720; xanthine dehydrogenase YagT iron-sulfur-binding subunit: RI060_37220, RI060_37850, RI060_37910, RI060_01830, RI060_03725.
Step 2: Urate => 5-Hydroxyisourate. Urate + Oxygen + H2O <=> 5-Hydroxyisourate + Hydrogen peroxide (R02106, EC 1.7.3.3). Catalysed by urate oxidase: pucL (RI060_08015).
Step 3: 5-Hydroxyisourate => 5-Hydroxy-2-oxo-4-ureido-2,5-dihydro-1H-imidazole-5-carboxylate. 5-Hydroxyisourate + H2O <=> 5-Hydroxy-2-oxo-4-ureido-2,5-dihydro-1H-imidazole-5-carboxylate (R06601, EC 3.5.2.17). Catalysed by 5-hydroxyisourate hydrolase: uraH (RI060_08020).
Step 4: 5-Hydroxy-2-oxo-4-ureido-2,5-dihydro-1H-imidazole-5-carboxylate => (S)-Allantoin. 5-Hydroxy-2-oxo-4-ureido-2,5-dihydro-1H-imidazole-5-carboxylate <=> (S)-Allantoin + CO2 (R06604, EC 4.1.1.97). Catalysed by 2-oxo-4-hydroxy-4-carboxy-5-ureidoimidazoline decarboxylase: RI060_15390, uraD (RI060_08025).
Step 5: (S)-Allantoin <=> Allantoate. (S)-Allantoin + H2O <=> Allantoate (R02425, EC 3.5.2.5). Catalysed by allantoinase: allB (RI060_07895).
Step 6: Allantoate <=> Urea. Allantoate + H2O <=> (S)-Ureidoglycolate + Urea (R02422, EC 3.5.3.4). Catalysed by allantoicase: alc (RI060_07890).

Adenine ribonucleotide degradation, AMP => Urate (module M00958, complete in this genome):
Step 1: AMP => IMP. Reaction R00181. No gene is listed for this step.
Step 2: IMP => Inosine. IMP + H2O <=> Inosine + Orthophosphate (R01126, EC 3.1.3.5). Catalysed by 5'-nucleotidase: RI060_22815; 5'-nucleotidase: RI060_26620.
Step 3: From the substrate of step 1: AMP => Adenosine. AMP + H2O <=> Adenosine + Orthophosphate (R00183, EC 3.1.3.5). Catalysed by 5'-nucleotidase: RI060_22815; 5'-nucleotidase: RI060_26620.
Step 4: Adenosine => Inosine. Adenosine + H2O <=> Inosine + Ammonia (R01560, EC 3.5.4.4). Catalysed by adenosine deaminase: RI060_15185, RI060_16460, RI060_40725; purine-nucleoside/S-methyl-5'-thioadenosine phosphorylase / adenosine deaminase: pgeF (RI060_31550).
Step 5: Inosine <=> Hypoxanthine. Inosine + Orthophosphate <=> Hypoxanthine + alpha-D-Ribose 1-phosphate (R01863, EC 2.4.2.1). Catalysed by purine-nucleoside phosphorylase: RI060_15095; purine-nucleoside/S-methyl-5'-thioadenosine phosphorylase / adenosine deaminase: pgeF.
Step 6: Hypoxanthine => Xanthine. Hypoxanthine + NAD+ + H2O <=> Xanthine + NADH + H+ (R01768, EC 1.17.1.4). Catalysed by xanthine dehydrogenase YagR molybdenum-binding subunit: RI060_37230, RI060_37860, RI060_37900, RI060_01840, RI060_03715; xanthine dehydrogenase YagS FAD-binding subunit: RI060_37855, RI060_37905, RI060_01835, RI060_03720; xanthine dehydrogenase YagT iron-sulfur-binding subunit: RI060_37220, RI060_37850, RI060_37910, RI060_01830, RI060_03725.
Step 7: Xanthine => Urate. Reaction R02103 (RI060_37230, RI060_37860, RI060_37900, RI060_01840, RI060_03715, RI060_37855, RI060_37905, RI060_01835, RI060_03720, RI060_37220, RI060_37850, RI060_37910, RI060_01830, RI060_03725), as in step 1 of module M00546.

Guanine ribonucleotide biosynthesis, IMP => GDP,GTP (module M00050, complete in this genome):
Step 1: IMP => Xanthosine 5'-phosphate. IMP + NAD+ + H2O <=> Xanthosine 5'-phosphate + NADH + H+ (R01130, EC 1.1.1.205). Catalysed by IMP dehydrogenase: RI060_15875, guaB (RI060_15880).
Step 2: Xanthosine 5'-phosphate => GMP. ATP + Xanthosine 5'-phosphate + Ammonia <=> AMP + Diphosphate + GMP (R01230, EC 6.3.5.2). Catalysed by GMP synthase (glutamine-hydrolysing): guaA (RI060_15800). Alternatively: ATP + Xanthosine 5'-phosphate + L-Glutamine + H2O <=> AMP + Diphosphate + GMP + L-Glutamate (R01231, EC 6.3.5.2). Catalysed by GMP synthase (glutamine-hydrolysing): guaA.
Step 3: GMP <=> GDP. ATP + GMP <=> ADP + GDP (R00332, EC 2.7.4.8). Catalysed by guanylate kinase: gmk (RI060_35145).
Step 4: GDP <=> GTP. ATP + GDP <=> ADP + GTP (R00330, EC 2.7.4.6). Catalysed by nucleoside-diphosphate kinase: ndk (RI060_27985).

Adenine ribonucleotide biosynthesis, IMP => ADP,ATP (module M00049, complete in this genome):
Step 1: IMP => N6-(1,2-Dicarboxyethyl)-AMP. GTP + IMP + L-Aspartate <=> GDP + Orthophosphate + N6-(1,2-Dicarboxyethyl)-AMP (R01135, EC 6.3.4.4). Catalysed by adenylosuccinate synthase: RI060_19055.
Step 2: N6-(1,2-Dicarboxyethyl)-AMP => AMP. N6-(1,2-Dicarboxyethyl)-AMP <=> Fumarate + AMP (R01083, EC 4.3.2.2). Catalysed by adenylosuccinate lyase: purB.
Step 3: AMP <=> ADP. ATP + AMP <=> 2 ADP (R00127, EC 2.7.4.3). Catalysed by adenylate kinase: RI060_16205.
Step 4: ADP <=> ATP. ATP + NDP <=> ADP + Nucleoside triphosphate (R00331, EC 2.7.4.6). Catalysed by nucleoside-diphosphate kinase: ndk.

Deoxyribonucleotide biosynthesis, ADP/GDP/CDP/UDP => dATP/dGTP/dCTP/dUTP (module M00053, complete in this genome):
Step 1: ADP => dADP. dADP + Thioredoxin disulfide + H2O <=> Thioredoxin + ADP (R02017, EC 1.17.4.1). Catalysed by ribonucleoside-diphosphate reductase alpha chain: RI060_13580, RI060_10580; ribonucleoside-diphosphate reductase beta chain: RI060_13585.
Step 2: dADP <=> dATP. ATP + dADP <=> ADP + dATP (R01137, EC 2.7.4.6). Catalysed by nucleoside-diphosphate kinase: ndk.
Step 3: New starting compound: GDP => dGDP. dGDP + Thioredoxin disulfide + H2O <=> GDP + Thioredoxin (R02019, EC 1.17.4.1). Catalysed by ribonucleoside-diphosphate reductase alpha chain: RI060_13580, RI060_10580; ribonucleoside-diphosphate reductase beta chain: RI060_13585.
Step 4: dGDP <=> dGTP. ATP + dGDP <=> ADP + dGTP (R01857, EC 2.7.4.6). Catalysed by nucleoside-diphosphate kinase: ndk.
Step 5: New starting compound: CDP => dCDP. dCDP + Thioredoxin disulfide + H2O <=> Thioredoxin + CDP (R02024, EC 1.17.4.1). Catalysed by ribonucleoside-diphosphate reductase alpha chain: RI060_13580, RI060_10580; ribonucleoside-diphosphate reductase beta chain: RI060_13585.
Step 6: dCDP => dCTP. ATP + dCDP <=> ADP + dCTP (R02326, EC 2.7.4.6). Catalysed by nucleoside-diphosphate kinase: ndk.
Step 7: New starting compound: UDP => dUDP. dUDP + Thioredoxin disulfide + H2O <=> Thioredoxin + UDP (R02018, EC 1.17.4.1). Catalysed by ribonucleoside-diphosphate reductase alpha chain: RI060_13580, RI060_10580; ribonucleoside-diphosphate reductase beta chain: RI060_13585.
Step 8: dUDP => dUTP. ATP + dUDP <=> ADP + dUTP (R02331, EC 2.7.4.6). Catalysed by nucleoside-diphosphate kinase: ndk.

Guanine ribonucleotide degradation, GMP => Urate (module M00959, partly present):
Step 1: GMP => Guanosine. GMP + H2O <=> Guanosine + Orthophosphate (R01227, EC 3.1.3.5). Catalysed by 5'-nucleotidase: RI060_22815; 5'-nucleotidase: RI060_26620.
Step 2: Guanosine <=> Guanine. Guanosine + Orthophosphate <=> Guanine + alpha-D-Ribose 1-phosphate (R02147, EC 2.4.2.1). Catalysed by purine-nucleoside phosphorylase: RI060_15095; purine-nucleoside/S-methyl-5'-thioadenosine phosphorylase / adenosine deaminase: pgeF.
Step 3: Guanine => Xanthine. Reaction R01676. No gene is listed for this step.
Step 4: Xanthine => Urate. Reaction R02103 (RI060_37230, RI060_37860, RI060_37900, RI060_01840, RI060_03715, RI060_37855, RI060_37905, RI060_01835, RI060_03720, RI060_37220, RI060_37850, RI060_37910, RI060_01830, RI060_03725), as in step 1 of module M00546.

Further reactions:
  D-Ribose 5-phosphate => 5-Phospho-alpha-D-ribose 1-diphosphate. ATP + D-Ribose 5-phosphate <=> AMP + 5-Phospho-alpha-D-ribose 1-diphosphate (R01049, EC 2.7.6.1). Catalysed by ribose-phosphate pyrophosphokinase: RI060_25110.
  1-(5'-Phosphoribosyl)-5-amino-4-imidazolecarboxamide <=> 5-Amino-4-imidazolecarboxyamide. 1-(5'-Phosphoribosyl)-5-amino-4-imidazolecarboxamide + Diphosphate <=> 5-Amino-4-imidazolecarboxyamide + 5-Phospho-alpha-D-ribose 1-diphosphate (R04378, EC 2.4.2.7). Catalysed by adenine phosphoribosyltransferase: RI060_34960.
  Adenine => Hypoxanthine. Adenine + H2O <=> Hypoxanthine + Ammonia (R01244, EC 3.5.4.2). Catalysed by adenine deaminase: RI060_28365.
  Hypoxanthine => IMP. IMP + Diphosphate <=> Hypoxanthine + 5-Phospho-alpha-D-ribose 1-diphosphate (R01132, EC 2.4.2.8). Catalysed by hypoxanthine phosphoribosyltransferase: hpt (RI060_18165).
  Adenine <=> Deoxyadenosine. Deoxyadenosine + Orthophosphate <=> Adenine + 2-Deoxy-D-ribose 1-phosphate (R02557, EC 2.4.2.1). Catalysed by purine-nucleoside phosphorylase: RI060_15095.
  dAMP <=> dADP. ATP + dAMP <=> ADP + dADP (R01547, EC 2.7.4.3). Catalysed by adenylate kinase: RI060_16205.
  dAMP <=> Deoxyadenosine. dAMP + H2O <=> Deoxyadenosine + Orthophosphate (R02088, EC 3.1.3.5). Catalysed by 5'-nucleotidase: RI060_22815; 5'-nucleotidase: RI060_26620.
  Deoxyadenosine => Deoxyinosine. Deoxyadenosine + H2O <=> Deoxyinosine + Ammonia (R02556, EC 3.5.4.4). Catalysed by adenosine deaminase: RI060_15185, RI060_16460, RI060_40725.
  Deoxyinosine <=> Hypoxanthine. Deoxyinosine + Orthophosphate <=> Hypoxanthine + 2-Deoxy-D-ribose 1-phosphate (R02748, EC 2.4.2.1). Catalysed by purine-nucleoside phosphorylase: RI060_15095.
  AMP <=> Adenine. AMP + Diphosphate <=> Adenine + 5-Phospho-alpha-D-ribose 1-diphosphate (R00190, EC 2.4.2.7). Catalysed by adenine phosphoribosyltransferase: RI060_34960.
  Adenosine <=> AMP. ATP + Adenosine <=> ADP + AMP (R00185, EC 2.7.1.20). Catalysed by adenosine kinase: RI060_31145.
  Adenosine <=> Adenine. Adenosine + Orthophosphate <=> Adenine + alpha-D-Ribose 1-phosphate (R01561, EC 2.4.2.1). Catalysed by purine-nucleoside phosphorylase: RI060_15095; purine-nucleoside/S-methyl-5'-thioadenosine phosphorylase / adenosine deaminase: pgeF.
  Xanthine => Xanthosine 5'-phosphate. Xanthosine 5'-phosphate + Diphosphate <=> Xanthine + 5-Phospho-alpha-D-ribose 1-diphosphate (R02142, EC 2.4.2.8). Catalysed by hypoxanthine phosphoribosyltransferase: hpt.
  Xanthosine 5'-phosphate => Xanthosine. Xanthosine 5'-phosphate + H2O <=> Xanthosine + Orthophosphate (R02719, EC 3.1.3.5). Catalysed by 5'-nucleotidase: RI060_22815; 5'-nucleotidase: RI060_26620.
  Xanthosine <=> Xanthine. Xanthosine + Orthophosphate <=> Xanthine + alpha-D-Ribose 1-phosphate (R02297, EC 2.4.2.1). Catalysed by purine-nucleoside phosphorylase: RI060_15095.
  (S)-Allantoin <=> (R)(-)-Allantoin (R03925, EC 5.1.99.3). Catalysed by allantoin racemase: RI060_32140.
  Urea => HCO3- + Ammonia. Urea + 2 H2O <=> HCO3- + 2 Ammonia (R13420, EC 3.5.1.5). Catalysed by urease subunit alpha: RI060_36530; urease subunit beta: RI060_36525; urease subunit gamma: RI060_36520.
  ADP => P1,P4-Bis(5'-adenosyl)tetraphosphate. ADP + ATP <=> Orthophosphate + P1,P4-Bis(5'-adenosyl)tetraphosphate (R00126, EC 2.7.7.53). Catalysed by ATP adenylyltransferase: RI060_34880.
  ATP => 3',5'-Cyclic AMP. ATP <=> 3',5'-Cyclic AMP + Diphosphate (R00089, EC 4.6.1.1). Catalysed by adenylate cyclase: RI060_15040.
  GMP => IMP. IMP + Ammonia + NADP+ <=> GMP + NADPH + H+ (R01134, EC 1.7.1.7). Catalysed by GMP reductase: RI060_35205.
  Guanine => GMP. GMP + Diphosphate <=> Guanine + 5-Phospho-alpha-D-ribose 1-diphosphate (R01229, EC 2.4.2.8). Catalysed by hypoxanthine phosphoribosyltransferase: hpt.
  dGTP => dGMP. dGTP + H2O <=> dGMP + Diphosphate (R01855, EC 3.6.1.-). Catalysed by XTP/dITP diphosphohydrolase: rdgB (RI060_26325).
  dGMP <=> Deoxyguanosine. dGMP + H2O <=> Deoxyguanosine + Orthophosphate (R01968, EC 3.1.3.5). Catalysed by 5'-nucleotidase: RI060_22815; 5'-nucleotidase: RI060_26620.
  dGMP <=> dGDP. ATP + dGMP <=> ADP + dGDP (R02090, EC 2.7.4.8). Catalysed by guanylate kinase: gmk.
  N6-Succino-2-amino-2'-deoxyadenylate => dZMP. N6-Succino-2-amino-2'-deoxyadenylate <=> dZMP + Fumarate (R12851, EC 4.3.2.2). Catalysed by adenylosuccinate lyase: purB.
  dZMP => dZDP. dZMP + ATP <=> dZDP + ADP (R12852, EC 2.7.4.8). Catalysed by guanylate kinase: gmk.
  dZDP => dZTP. dZDP + ATP <=> dZTP + ADP (R12853, EC 2.7.4.6). Catalysed by nucleoside-diphosphate kinase: ndk.
  Deoxyguanosine <=> Guanine. Deoxyguanosine + Orthophosphate <=> Guanine + 2-Deoxy-D-ribose 1-phosphate (R01969, EC 2.4.2.1). Catalysed by purine-nucleoside phosphorylase: RI060_15095.
  dGTP => Deoxyguanosine. dGTP + H2O <=> Deoxyguanosine + Triphosphate (R01856, EC 3.1.5.1). Catalysed by dGTPase: RI060_28930.
  GTP => Guanosine 3'-diphosphate 5'-triphosphate. ATP + GTP <=> AMP + Guanosine 3'-diphosphate 5'-triphosphate (R00429, EC 2.7.6.5). Catalysed by GTP diphosphokinase / guanosine-3',5'-bis(diphosphate) 3'-diphosphatase: relA (RI060_34965), RI060_10635.
  Guanosine 3'-diphosphate 5'-triphosphate <=> Guanosine 3',5'-bis(diphosphate). Guanosine 3'-diphosphate 5'-triphosphate + H2O <=> Guanosine 3',5'-bis(diphosphate) + Orthophosphate (R03409, EC 3.6.1.11, 3.6.1.40). Catalysed by exopolyphosphatase / guanosine-5'-triphosphate,3'-diphosphate pyrophosphatase: RI060_17910, RI060_25285, RI060_02490.
  Guanosine 3',5'-bis(diphosphate) <=> GDP. Guanosine 3',5'-bis(diphosphate) + H2O <=> GDP + Diphosphate (R00336, EC 3.1.7.2). Catalysed by GTP diphosphokinase / guanosine-3',5'-bis(diphosphate) 3'-diphosphatase: relA, RI060_10635.
  GTP => 3',5'-Cyclic GMP. GTP <=> 3',5'-Cyclic GMP + Diphosphate (R00434, EC 4.6.1.1). Catalysed by adenylate cyclase: RI060_15040.
  IDP <=> ITP. ATP + IDP <=> ADP + ITP (R00722, EC 2.7.4.6). Catalysed by nucleoside-diphosphate kinase: ndk.
  ITP => IMP. ITP + H2O <=> IMP + Diphosphate (R00720, EC 3.6.1.66). Catalysed by XTP/dITP diphosphohydrolase: rdgB.
  alpha-D-Ribose 1-phosphate <=> D-Ribose 5-phosphate (R01057, EC 5.4.2.2). Catalysed by phosphoglucomutase: pgm (RI060_41635).
  XTP => Xanthosine 5'-phosphate. XTP + H2O <=> Xanthosine 5'-phosphate + Diphosphate (R02720, EC 3.6.1.66). Catalysed by XTP/dITP diphosphohydrolase: rdgB.
  dIDP <=> dITP. ATP + dIDP <=> ADP + dITP (R03530, EC 2.7.4.6). Catalysed by nucleoside-diphosphate kinase: ndk.
  dITP => 2'-Deoxyinosine 5'-phosphate. dITP + H2O <=> 2'-Deoxyinosine 5'-phosphate + Diphosphate (R03531, EC 3.6.1.66). Catalysed by XTP/dITP diphosphohydrolase: rdgB.
  Sulfate => Adenylyl sulfate. ATP + Sulfate <=> Diphosphate + Adenylyl sulfate (R00529, EC 2.7.7.4). Catalysed by sulfate adenylyltransferase subunit 1: RI060_05615, RI060_08750; sulfate adenylyltransferase subunit 2: cysD (RI060_05620), cysD (RI060_08745).
  Adenylyl sulfate => 3'-Phosphoadenylyl sulfate. ATP + Adenylyl sulfate <=> ADP + 3'-Phosphoadenylyl sulfate (R00509, EC 2.7.1.25). Catalysed by adenylylsulfate kinase: cysC (RI060_05625), cysC (RI060_08740).
  Adenylyl sulfate => P1,P4-Bis(5'-adenosyl)tetraphosphate. Adenylyl sulfate + ATP <=> Sulfate + P1,P4-Bis(5'-adenosyl)tetraphosphate (R01618, EC 2.7.7.53). Catalysed by ATP adenylyltransferase: RI060_34880.

Modules complete in this genome:
  De novo purine biosynthesis, PRPP + glutamine => IMP (M00048)
  Adenine ribonucleotide biosynthesis, IMP => ADP,ATP (M00049)
  Guanine ribonucleotide biosynthesis, IMP => GDP,GTP (M00050)
  Deoxyribonucleotide biosynthesis, ADP/GDP/CDP/UDP => dATP/dGTP/dCTP/dUTP (M00053)
  PRPP biosynthesis, ribose-5P => PRPP (M00005)
  Purine degradation, xanthine => urea (M00546)
  Adenine ribonucleotide degradation, AMP => Urate (M00958)
